Methane metabolism - Marinobacterium sp. LSUCC0821
KEGG pathway marl00680
Organism: Marinobacterium sp. LSUCC0821 (Prokaryotes > Bacteria > other Gammaproteobacteria > Marinobacterium)
Genes are placed on KEGG's reference pathway by orthology. The organism may not use every step.
Only part of this genome's gene assignments is listed here.
Class: Metabolism > Energy metabolism

## Serine biosynthesis, glycerate-3P => serine (module M00020, complete in this genome)
(1) 3-Phospho-D-glycerate => 3-Phosphonooxypyruvate. 3-Phospho-D-glycerate + NAD+ <=> 3-Phosphonooxypyruvate + NADH + H+ (R01513, EC 1.1.1.95). Catalysed by D-3-phosphoglycerate dehydrogenase / 2-oxoglutarate reductase: serA (HH196_09795), HH196_10350.
(2) 3-Phosphonooxypyruvate => O-Phospho-L-serine. O-Phospho-L-serine + 2-Oxoglutarate <=> 3-Phosphonooxypyruvate + L-Glutamate (R04173, EC 2.6.1.52). Catalysed by phosphoserine aminotransferase: serC (HH196_06030).
(3) O-Phospho-L-serine => L-Serine. O-Phospho-L-serine + H2O <=> L-Serine + Orthophosphate (R00582, EC 3.1.3.3). Catalysed by phosphoserine phosphatase: serB (HH196_00235); phosphoserine / homoserine phosphotransferase: thrH (HH196_01595).

## Formaldehyde assimilation, serine pathway (module M00346, partly present)
(1) Glycine => L-Serine. 5,10-Methylenetetrahydrofolate + Glycine + H2O <=> Tetrahydrofolate + L-Serine (R00945, EC 2.1.2.1). Catalysed by glycine hydroxymethyltransferase: HH196_10040.
(2) L-Serine => Hydroxypyruvate. Reaction R00588.
(3) Hydroxypyruvate => D-Glycerate. D-Glycerate + NAD+ <=> Hydroxypyruvate + NADH + H+ (R01388, EC 1.1.1.29). Catalysed by glycerate dehydrogenase: HH196_05860.
(4) D-Glycerate => 2-Phospho-D-glycerate. D-Glycerate + ATP <=> 2-Phospho-D-glycerate + ADP (R08572, EC 2.7.1.165). Catalysed by glycerate 2-kinase: HH196_05975.
(5) 2-Phospho-D-glycerate <=> Phosphoenolpyruvate. 2-Phospho-D-glycerate <=> Phosphoenolpyruvate + H2O (R00658, EC 4.2.1.11). Catalysed by enolase 1/2/3: eno (HH196_11255).
(6) Phosphoenolpyruvate => Oxaloacetate. Orthophosphate + Oxaloacetate <=> H2O + Phosphoenolpyruvate + CO2 (R00345, EC 4.1.1.31). Catalysed by phosphoenolpyruvate carboxylase: ppc (HH196_00870).
(7) Oxaloacetate => (S)-Malate. Reaction R00342.
(8) (S)-Malate => L-Malyl-CoA. Reaction R01256.
(9) L-Malyl-CoA => Glyoxylate. Reaction R00473.
(10) Glyoxylate => Glycine. Reaction R00588.

## Formaldehyde assimilation, xylulose monophosphate pathway (module M00344, partly present)
(1) Formaldehyde => Glycerone. Reaction R01440.
(2) Glycerone => Glycerone phosphate. Reaction R01011.
(3) Glycerone phosphate <=> D-Fructose 1,6-bisphosphate. D-Fructose 1,6-bisphosphate <=> Glycerone phosphate + D-Glyceraldehyde 3-phosphate (R01068, EC 4.1.2.13). Catalysed by fructose-bisphosphate aldolase, class II: HH196_04055, HH196_09695.
(4) D-Fructose 1,6-bisphosphate => D-Fructose 6-phosphate. D-Fructose 1,6-bisphosphate + H2O <=> D-Fructose 6-phosphate + Orthophosphate (R00762, EC 3.1.3.11). Catalysed by fructose-1,6-bisphosphatase I / sedoheptulose-1,7-bisphosphatase: HH196_04075; fructose-1,6-bisphosphatase I: HH196_01015.

## Further reactions
  Acetate <=> Acetyl phosphate. ATP + Acetate <=> ADP + Acetyl phosphate (R00315, EC 2.7.2.1). Catalysed by acetate kinase: HH196_00885.
  Acetyl phosphate <=> Acetyl-CoA. Acetyl-CoA + Orthophosphate <=> CoA + Acetyl phosphate (R00230, EC 2.3.1.8). Catalysed by phosphate acetyltransferase: HH196_00890.
  Acetate <=> Acetyl-CoA. ATP + Acetate + CoA <=> AMP + Diphosphate + Acetyl-CoA (R00235, EC 6.2.1.1). Catalysed by acetyl-CoA synthetase: acs (HH196_11400).
  D-Fructose 6-phosphate => D-Fructose 1,6-bisphosphate. ATP + D-Fructose 6-phosphate <=> ADP + D-Fructose 1,6-bisphosphate (R00756, EC 2.7.1.11). Catalysed by 6-phosphofructokinase 1: pfkA (HH196_09380).
  L-Serine => 5,10-Methylenetetrahydromethanopterin. L-Serine + 5,6,7,8-Tetrahydromethanopterin <=> 5,10-Methylenetetrahydromethanopterin + Glycine + H2O (R09099, EC 2.1.2.1). Catalysed by glycine hydroxymethyltransferase: HH196_10040.
  2-Phospho-D-glycerate <=> 3-Phospho-D-glycerate (R01518, EC 5.4.2.12). Catalysed by 2,3-bisphosphoglycerate-independent phosphoglycerate mutase: HH196_08760.
  Formate => CO2. Formate + NAD+ <=> H+ + CO2 + NADH (R00519, EC 1.17.1.9). Catalysed by formate dehydrogenase major subunit: fdhF (HH196_09765); formate dehydrogenase iron-sulfur subunit: HH196_09760.
  Pyruvate => Phosphoenolpyruvate. ATP + Pyruvate + H2O <=> AMP + Phosphoenolpyruvate + Orthophosphate (R00199, EC 2.7.9.2). Catalysed by pyruvate, water dikinase: ppsA (HH196_05485).

## Modules complete in this genome
  Serine biosynthesis, glycerate-3P => serine (M00020)
